RNA processing > organelle machinery > pre-mRNA splicing > mitochondrial RNA splicing > splicing factor (SLO3)
Tripterygium wilfordii, MapMan bin assignment (PLAZA 5.0)

Identifier: 16.11.4.2.6
Parent bin: RNA processing > organelle machinery > pre-mRNA splicing > mitochondrial RNA splicing

Genes assigned to this bin (1):
- TWI09G0319
